Abscisate biosynthesis in Malus baccata

Class: Plant hormone biosynthesis. Proteins placed by automatic annotation (unreviewed entries).

Member: zeaxanthin epoxidase (EC 1.14.15.21). Genes: C1H46_029602 (A0A540LEC9), C1H46_021691 (A0A540M1W3)
  all-trans-zeaxanthin + 4 reduced [2Fe-2S]-[ferredoxin] + 2 O2 + 4 H(+) = all-trans-violaxanthin + 4 oxidized [2Fe-2S]-[ferredoxin] + 2 H2O [RHEA:32443]
